Organism: Marinomonas posidonica IVIA-Po-181. Proteins placed by automatic annotation (unreviewed entries).

Sub-pathway: GMP from guanine
Step 1 of 1: hypoxanthine phosphoribosyltransferase (EC 2.4.2.8); xanthine phosphoribosyltransferase (EC 2.4.2.22). Genes: gpt (Mar181_0518, F6CZR7)
  IMP + diphosphate = hypoxanthine + 5-phospho-alpha-D-ribose 1-diphosphate [RHEA:17973]
  GMP + diphosphate = guanine + 5-phospho-alpha-D-ribose 1-diphosphate [RHEA:25424]
  XMP + diphosphate = xanthine + 5-phospho-alpha-D-ribose 1-diphosphate [RHEA:10800]

Not placed at a step:
Member: inosine kinase (EC 2.7.1.73). Genes: gsk (Mar181_2553, F6CXG8)
  guanosine + ATP = GMP + ADP + H(+) [RHEA:27710]
  inosine + ATP = IMP + ADP + H(+) [RHEA:21140]

Pathway: GMP biosynthesis via salvage pathway (purine metabolism) in Marinomonas posidonica IVIA-Po-181.
